Organism: Trichlorobacter lovleyi IAE, genome GCF_015239775.1 (Thermodesulfobacteriota); 1 of 2 orthologous groups of one pathway present.

- AdhE, Succinate-semialdehyde dehydrogenase (COG1012; EC 1.2.1.16): FY034_RS03660 (WP_265553833.1, 483 aa), FY034_RS12500 (WP_265551032.1, 484 aa)
  (1) succinate semialdehyde + NADP(+) + H2O = succinate + NADPH + 2 H(+). (2) succinate semialdehyde + NAD(+) + H2O = succinate + NADH + 2 H(+)
Not found in this genome: PutA (COG0506)

Pathway or system: Proline degradation.
